Organism: Phaseolus vulgaris
Source: PlantRegMap
Method: promoter motif matches that lie in conserved elements or pass the FunTFBS conservation filter

Targets with a functional binding site (FunTFBS) (57):
Phvul.001G050100, Phvul.001G056200, Phvul.001G079200, Phvul.001G130400, Phvul.001G162700, Phvul.001G226500, Phvul.002G025600, Phvul.002G030200, Phvul.002G100300, Phvul.002G166000, Phvul.002G170500, Phvul.002G284900, Phvul.002G287400, Phvul.003G008700, Phvul.003G097100, Phvul.003G117100, Phvul.003G187600, Phvul.003G188500, Phvul.003G216800, Phvul.003G287000, Phvul.003G294800, Phvul.004G003100, Phvul.004G068000, Phvul.004G085700, Phvul.004G150100,
Phvul.004G153200, Phvul.004G169000, Phvul.005G024300, Phvul.005G048200, Phvul.006G039900, Phvul.006G080700, Phvul.006G087700, Phvul.006G137800, Phvul.006G191700, Phvul.007G086500, Phvul.007G110800, Phvul.008G030100, Phvul.008G036600, Phvul.008G047000, Phvul.008G067300, Phvul.008G069000, Phvul.008G089100, Phvul.008G090000, Phvul.008G106300, Phvul.008G168000, Phvul.009G020200, Phvul.009G090200, Phvul.009G113200, Phvul.009G165300, Phvul.009G202200,
Phvul.009G214000, Phvul.010G024400, Phvul.010G101000, Phvul.010G159400, Phvul.011G001900, Phvul.011G034300, Phvul.011G122400

Targets with a motif in a conserved element (325):
Phvul.004G177100 Phvul.007G104800 Phvul.005G066200 Phvul.001G028600 Phvul.010G142000 Phvul.010G130200 Phvul.007G243100 Phvul.006G178900 Phvul.006G147200 Phvul.009G013400 Phvul.001G183300 Phvul.004G092900 Phvul.008G119400 Phvul.006G100100 Phvul.007G139600 Phvul.009G043400 Phvul.001G268700 Phvul.005G134200 Phvul.008G161100 Phvul.002G072300 Phvul.002G120200 Phvul.011G097500 Phvul.001G060000 Phvul.002G253900 Phvul.011G058400
Phvul.007G056800 Phvul.007G261500 Phvul.002G136200 Phvul.001G155900 Phvul.003G180600 Phvul.006G163900 Phvul.010G109800 Phvul.009G222000 Phvul.006G072800 Phvul.003G185300 Phvul.011G072200 Phvul.002G077900 Phvul.002G206300 Phvul.002G084100 Phvul.010G060300 Phvul.001G129500 Phvul.008G122800 Phvul.007G242600 Phvul.002G282800 Phvul.010G073800 Phvul.008G021000 Phvul.001G107100 Phvul.011G055200 Phvul.001G193100 Phvul.008G053800
Phvul.011G083500 Phvul.006G118700 Phvul.009G155800 Phvul.009G067100 Phvul.006G220700 Phvul.004G171400 Phvul.005G057800 Phvul.008G263500 Phvul.005G001500 Phvul.003G124700 Phvul.005G108200 Phvul.001G178900 Phvul.008G292900 Phvul.002G017600 Phvul.011G004400 Phvul.002G061000 Phvul.004G092700 Phvul.003G235500 Phvul.002G037500 Phvul.004G172900 Phvul.006G087500 Phvul.008G065900 Phvul.008G283600 Phvul.005G128100 Phvul.004G174700
Phvul.004G091300 Phvul.001G246700 Phvul.003G215500 Phvul.010G118700 Phvul.006G096800 Phvul.001G104200 Phvul.009G099600 Phvul.003G165000 Phvul.007G093400 Phvul.002G276900 Phvul.002G329500 Phvul.002G109000 Phvul.009G254200 Phvul.007G146300 Phvul.010G092100 Phvul.007G167300 Phvul.002G112200 Phvul.008G214400 Phvul.002G079100 Phvul.008G068500 Phvul.002G130100 Phvul.003G038900 Phvul.002G308000 Phvul.007G047800 Phvul.009G101700
Phvul.008G058500 Phvul.001G146000 Phvul.007G241300 Phvul.006G168200 Phvul.009G143200 Phvul.009G065100 Phvul.008G108700 Phvul.011G017800 Phvul.008G097400 Phvul.007G067100 Phvul.007G186400 Phvul.002G329600 Phvul.011G080300 Phvul.008G192800 Phvul.002G083600 Phvul.004G150000 Phvul.004G071500 Phvul.011G007100 Phvul.001G253500 Phvul.009G135200 Phvul.010G080800 Phvul.004G127400 Phvul.003G037500 Phvul.007G096300 Phvul.008G141500
Phvul.003G192500 Phvul.003G046700 Phvul.008G147900 Phvul.004G075000 Phvul.008G053700 Phvul.002G261100 Phvul.009G011200 Phvul.008G212100 Phvul.002G249400 Phvul.005G054300 Phvul.001G111600 Phvul.003G097600 Phvul.003G061900 Phvul.009G250100 Phvul.010G123500 Phvul.002G016900 Phvul.006G184700 Phvul.002G009000 Phvul.008G171100 Phvul.007G220500 Phvul.007G066500 Phvul.006G174700 Phvul.011G146500 Phvul.008G203500 Phvul.008G263300
Phvul.001G010100 Phvul.007G099500 Phvul.004G047000 Phvul.003G119100 Phvul.010G120100 Phvul.003G167000 Phvul.006G149700 Phvul.008G253600 Phvul.009G010000 Phvul.009G148800 Phvul.007G148800 Phvul.008G282600 Phvul.009G023100 Phvul.002G328700 Phvul.008G117300 Phvul.006G115800 Phvul.001G237100 Phvul.010G123800 Phvul.010G069500 Phvul.005G056100 Phvul.003G124400 Phvul.007G208000 Phvul.008G142400 Phvul.002G122500 Phvul.005G156100
Phvul.001G213500 Phvul.007G094600 Phvul.007G179300 Phvul.001G140200 Phvul.002G288900 Phvul.002G116300 Phvul.001G097400 Phvul.007G191900 Phvul.L002400 Phvul.003G081300 Phvul.004G095500 Phvul.005G169600 Phvul.002G025700 Phvul.001G077000 Phvul.008G055400 Phvul.008G202600 Phvul.006G064100 Phvul.010G157700 Phvul.010G146300 Phvul.003G077400 Phvul.006G212300 Phvul.001G115000 Phvul.009G046400 Phvul.003G019500 Phvul.007G100500
Phvul.002G052800 Phvul.008G235800 Phvul.006G005900 Phvul.011G043800 Phvul.002G062600 Phvul.008G232200 Phvul.002G095800 Phvul.008G091500 Phvul.007G151900 Phvul.003G196300 Phvul.002G079000 Phvul.008G051200 Phvul.002G137300 Phvul.001G086800 Phvul.001G051900 Phvul.003G272900 Phvul.010G105800 Phvul.002G012300 Phvul.009G095300 Phvul.006G143100 Phvul.005G036200 Phvul.005G047400 Phvul.006G150300 Phvul.011G180500 Phvul.003G216200
Phvul.007G243500 Phvul.010G092800 Phvul.002G252700 Phvul.008G212700 Phvul.003G172900 Phvul.005G154200 Phvul.002G268200 Phvul.008G010600 Phvul.007G162500 Phvul.007G094700 Phvul.010G111900 Phvul.011G006000 Phvul.010G123200 Phvul.004G093200 Phvul.L002200 Phvul.011G039900 Phvul.007G231800 Phvul.009G094900 Phvul.001G136700 Phvul.005G184300 Phvul.008G201400 Phvul.009G249400 Phvul.005G182900 Phvul.002G010500 Phvul.008G260100
Phvul.010G040300 Phvul.007G213700 Phvul.007G150500 Phvul.002G257500 Phvul.001G026700 Phvul.003G248900 Phvul.007G226300 Phvul.010G108800 Phvul.010G165600 Phvul.002G292300 Phvul.001G199700 Phvul.003G211500 Phvul.008G141000 Phvul.010G108400 Phvul.001G183900 Phvul.001G177800 Phvul.007G140700 Phvul.008G287500 Phvul.010G075700 Phvul.005G003500 Phvul.003G188400 Phvul.002G317800 Phvul.001G007800 Phvul.007G247300 Phvul.002G245400
Phvul.001G199600 Phvul.005G068500 Phvul.006G148800 Phvul.002G160200 Phvul.001G227000 Phvul.011G073600 Phvul.008G161300 Phvul.003G034500 Phvul.009G190400 Phvul.003G031000 Phvul.001G131000 Phvul.008G154300 Phvul.001G008200 Phvul.002G047700 Phvul.009G062800 Phvul.001G096700 Phvul.003G115500 Phvul.007G072100 Phvul.002G140000 Phvul.002G248200 Phvul.005G124100 Phvul.003G160000 Phvul.009G016600 Phvul.003G196000 Phvul.002G023700
Phvul.011G009700 Phvul.002G246000 Phvul.007G057900 Phvul.001G159700 Phvul.002G121400 Phvul.009G075000 Phvul.007G198900 Phvul.005G051100 Phvul.002G125100 Phvul.002G000800 Phvul.001G056700 Phvul.004G161300 Phvul.001G187600 Phvul.011G193400 Phvul.002G019500 Phvul.010G002900 Phvul.008G015100 Phvul.007G204500 Phvul.007G095000 Phvul.003G233200 Phvul.001G083300 Phvul.001G214200 Phvul.007G138900 Phvul.L003400 Phvul.010G079800

Regulon: Phvul.007G139600 targets
